Sevir.5G085400 targets
Setaria viridis, PlantRegMap

Method: promoter motif matches that lie in conserved elements or pass the FunTFBS conservation filter

Targets with a functional binding site (FunTFBS) (8):
Sevir.1G322800, Sevir.2G436700, Sevir.2G456500, Sevir.3G351800, Sevir.5G471900, Sevir.9G087500, Sevir.9G212900, Sevir.9G302800

Targets with a motif in a conserved element (50):
Sevir.1G027100, Sevir.1G219000, Sevir.1G245800, Sevir.1G273900, Sevir.1G379600, Sevir.2G003000, Sevir.2G126000, Sevir.2G127700, Sevir.2G140800, Sevir.3G024700, Sevir.3G107800, Sevir.3G135400, Sevir.3G266900, Sevir.3G346400, Sevir.4G166500, Sevir.4G265600, Sevir.4G278000, Sevir.5G090300, Sevir.5G154000, Sevir.5G215000, Sevir.5G294100, Sevir.5G407700, Sevir.5G415200, Sevir.5G454800, Sevir.6G131600,
Sevir.6G166300, Sevir.7G009500, Sevir.7G083700, Sevir.7G095400, Sevir.7G118000, Sevir.7G150800, Sevir.7G196300, Sevir.8G021200, Sevir.8G164800, Sevir.9G054200, Sevir.9G062000, Sevir.9G115500, Sevir.9G116100, Sevir.9G159100, Sevir.9G161700, Sevir.9G230100, Sevir.9G249400, Sevir.9G328800, Sevir.9G442000, Sevir.9G467400, Sevir.9G529900, Sevir.9G531600, Sevir.9G545200, Sevir.9G551300, Sevir.9G564500
